Ethanolamine degradation in Granulicella aggregans

Class: Amine and polyamine degradation. Proteins placed by automatic annotation (unreviewed entries).

Member: ethanolamine ammonia-lyase (EC 4.3.1.7). Genes: eutC (HDF16_004320, A0A7W7ZHA1), eutB (HDF16_000410, A0A7W8E1X4)
  ethanolamine = acetaldehyde + NH4(+) [RHEA:15313]
